Molybdopterin biosynthesis in Mastacembelus armatus

Class: Cofactor biosynthesis. Proteins placed by automatic annotation (unreviewed entries).

Member: molybdopterin synthase (EC 2.8.1.12). Genes: MOCS2 (A0A3Q3M0N0)
  2 [molybdopterin-synthase sulfur-carrier protein]-C-terminal-Gly-aminoethanethioate + cyclic pyranopterin phosphate + H2O = molybdopterin + 2 [molybdopterin-synthase sulfur-carrier protein]-C-terminal Gly-Gly + 2 H(+) [RHEA:26333]
Member: molybdopterin molybdotransferase (EC 2.10.1.1); molybdopterin adenylyltransferase (EC 2.7.7.75). Genes: ENSMAMG00000004373.2 (A0A3Q3KY68), ENSMAMG00000015751.2 (A0A3Q3M8E2)
  adenylyl-molybdopterin + molybdate = Mo-molybdopterin + AMP + H(+) [RHEA:35047]
  molybdopterin + ATP + H(+) = adenylyl-molybdopterin + diphosphate [RHEA:31331]
Member: molybdopterin-synthase adenylyltransferase (EC 2.7.7.80); molybdopterin synthase sulfurtransferase (EC 2.8.1.11). Genes: MOCS3 (A0A3Q3LLV8)
  [molybdopterin-synthase sulfur-carrier protein]-C-terminal Gly-Gly + ATP + H(+) = [molybdopterin-synthase sulfur-carrier protein]-C-terminal Gly-Gly-AMP + diphosphate [RHEA:43616]
  [molybdopterin-synthase sulfur-carrier protein]-C-terminal Gly-Gly-AMP + S-sulfanyl-L-cysteinyl-[cysteine desulfurase] + AH2 = [molybdopterin-synthase sulfur-carrier protein]-C-terminal-Gly-aminoethanethioate + L-cysteinyl-[cysteine desulfurase] + A + AMP + 2 H(+) [RHEA:48612]
Member: cyclic pyranopterin monophosphate synthase (EC 4.6.1.17); GTP 3',8-cyclase (EC 4.1.99.22). Genes: ENSMAMG00000015085.2 (A0A3Q3MB28)
  (8S)-3',8-cyclo-7,8-dihydroguanosine 5'-triphosphate = cyclic pyranopterin phosphate + diphosphate [RHEA:49580]
  GTP + AH2 + S-adenosyl-L-methionine = (8S)-3',8-cyclo-7,8-dihydroguanosine 5'-triphosphate + 5'-deoxyadenosine + L-methionine + A + H(+) [RHEA:49576]
Other members. Genes: ENSMAMG00000012737.2 (A0A3Q3LWI6)
